Organism: Vibrio azureus NBRC 104587. Proteins placed by automatic annotation (unreviewed entries).

Sub-pathway: L-valine from pyruvate
Step 1 of 4: acetolactate synthase (EC 2.2.1.6). Genes: ilvG (VAZ01S_034_00440, U3AQC4), ilvI (VAZ01S_027_00370, U3C2C1), ilvH (VAZ01S_027_00360, U3CB47)
  2 pyruvate + H(+) = (2S)-2-acetolactate + CO2 [RHEA:25249]
Step 2 of 4: ketol-acid reductoisomerase (NADP(+)) (EC 1.1.1.86); ketol-acid reductoisomerase [NAD(P)(+)] (EC 1.1.1.383). Genes: ilvC (VAZ01S_064_00020, U3AB50)
  (2R)-2,3-dihydroxy-3-methylbutanoate + NADP(+) = (2S)-2-acetolactate + NADPH + H(+) [RHEA:22068]
  (2R,3R)-2,3-dihydroxy-3-methylpentanoate + NADP(+) = (S)-2-ethyl-2-hydroxy-3-oxobutanoate + NADPH + H(+) [RHEA:13493]
Step 3 of 4: dihydroxy-acid dehydratase (EC 4.2.1.9). Genes: ilvD (VAZ01S_034_00410, U3ART2)
  (2R)-2,3-dihydroxy-3-methylbutanoate = 3-methyl-2-oxobutanoate + H2O [RHEA:24809]
  (2R,3R)-2,3-dihydroxy-3-methylpentanoate = (S)-3-methyl-2-oxopentanoate + H2O [RHEA:27694]
Step 4 of 4: branched-chain-amino-acid transaminase (EC 2.6.1.42). Genes: ilvE (VAZ01S_034_00420, U3CC78)
  L-leucine + 2-oxoglutarate = 4-methyl-2-oxopentanoate + L-glutamate [RHEA:18321]
  L-isoleucine + 2-oxoglutarate = (S)-3-methyl-2-oxopentanoate + L-glutamate [RHEA:24801]
  L-valine + 2-oxoglutarate = 3-methyl-2-oxobutanoate + L-glutamate [RHEA:24813]

Pathway: L-valine biosynthesis (amino-acid biosynthesis) in Vibrio azureus NBRC 104587.
